# Glycerophospholipid metabolism - Prosthecochloris aestuarii
KEGG pathway paa00564
Organism: Prosthecochloris aestuarii (Prokaryotes > Bacteria > Chlorobiota > Prosthecochloris)
Projected from a reference pathway through KEGG orthologs, so not all of it need apply to this organism.
Class: Metabolism > Lipid metabolism

[Phosphatidylethanolamine (PE) biosynthesis, PA => PS => PE (module M00093, complete in this genome)]
Step 1: Phosphatidate => CDP-diacylglycerol. CTP + Phosphatidate <=> Diphosphate + CDP-diacylglycerol (R01799, EC 2.7.7.41). Catalysed by phosphatidate cytidylyltransferase: Paes_0360.
Step 2: CDP-diacylglycerol => Phosphatidylserine. CDP-diacylglycerol + L-Serine <=> CMP + Phosphatidylserine (R01800, EC 2.7.8.8). Catalysed by CDP-diacylglycerol---serine O-phosphatidyltransferase: Paes_1475.
Step 3: Phosphatidylserine => Phosphatidylethanolamine. Phosphatidylserine <=> Phosphatidylethanolamine + CO2 (R02055, EC 4.1.1.65). Catalysed by phosphatidylserine decarboxylase: Paes_0540.

[Further reactions]
* sn-Glycero-3-phosphocholine => sn-Glycerol 3-phosphate + Choline. sn-Glycero-3-phosphocholine + H2O <=> Choline + sn-Glycerol 3-phosphate (R01030, EC 3.1.4.46). Catalysed by glycerophosphoryl diester phosphodiesterase: Paes_2127.
* sn-Glycerol 3-phosphate <=> Glycerone phosphate. sn-Glycerol 3-phosphate + NAD+ <=> Glycerone phosphate + NADH + H+ (R00842, EC 1.1.1.94). Catalysed by glycerol-3-phosphate dehydrogenase (NAD(P)+): Paes_2174.
* 1-Acyl-sn-glycerol 3-phosphate => Phosphatidate. Phosphatidate + CoA <=> 1-Acyl-sn-glycerol 3-phosphate + Acyl-CoA (R02241, EC 2.3.1.51). Catalysed by 1-acyl-sn-glycerol-3-phosphate acyltransferase: Paes_0259, Paes_0939.
* sn-Glycerol 3-phosphate <=> Glycerone phosphate. sn-Glycerol 3-phosphate + NADP+ <=> Glycerone phosphate + NADPH + H+ (R00844, EC 1.1.1.94). Catalysed by glycerol-3-phosphate dehydrogenase (NAD(P)+): Paes_2174.
* sn-Glycerol 3-phosphate => 1-Acyl-sn-glycerol 3-phosphate. Acyl phosphate + sn-Glycerol 3-phosphate <=> 1-Acyl-sn-glycerol 3-phosphate + Orthophosphate (R12241, EC 2.3.1.275). Catalysed by acyl phosphate:glycerol-3-phosphate acyltransferase: Paes_2175.
* sn-Glycero-3-phosphoethanolamine => Ethanolamine + sn-Glycerol 3-phosphate. sn-Glycero-3-phosphoethanolamine + H2O <=> Ethanolamine + sn-Glycerol 3-phosphate (R01470, EC 3.1.4.46). Catalysed by glycerophosphoryl diester phosphodiesterase: Paes_2127.
* CDP-diacylglycerol => Phosphatidylglycerophosphate. CDP-diacylglycerol + sn-Glycerol 3-phosphate <=> CMP + Phosphatidylglycerophosphate (R01801, EC 2.7.8.5). Catalysed by CDP-diacylglycerol---glycerol-3-phosphate 3-phosphatidyltransferase: Paes_1688.
* Phosphatidylglycerophosphate => Phosphatidylglycerol. Phosphatidylglycerophosphate + H2O <=> Phosphatidylglycerol + Orthophosphate (R02029, EC 3.1.3.27). Catalysed by phosphatidylglycerophosphatase A: Paes_1687.
* CDP-diacylglycerol + Phosphatidylglycerol => Cardiolipin. Phosphatidylglycerol + CDP-diacylglycerol <=> Cardiolipin + CMP (R02030, EC 2.7.8.41). Catalysed by cardiolipin synthase (CMP-forming): Paes_0498.

[Modules complete in this genome]
* Phosphatidylethanolamine (PE) biosynthesis, PA => PS => PE (M00093)
